Starch and sucrose metabolism in Methyloversatilis universalis EHg5
Subsystem of AGORA2 Methyloversatilis universalis EHg5, a genome-scale metabolic model of Methyloversatilis universalis EHg5, version 2.01. It holds 4 reactions and 6 genes.
Reactions are grouped by the subsystem they have in other AGORA2 strains.

reaction | equation | compartment | EC | gene rule | PMID
G16BPS: 3 phospho D glyceroyl phosphate alpha D glucose 1 phosphate 6 phosphotransferase | 3-Phospho-D-glyceroyl phosphate + D-Glucose 1-phosphate <-> 3-Phospho-D-glycerate + Alpha-D-Glucose 1,6-bisphosphate | cytoplasm | - | METUNV2_RS0110910 or WP_018229512.1 | -
MTI: maltose trehalose isomerase | Trehalose <-> Maltose | cytoplasm | 5.4.99.16 | WP_018227700.1 or METUNV2_RS0101250 | -
MALTATr: maltose O-acetyltransferase | Acetyl-CoA + Maltose <-> Acetyl-maltose + CoA | cytoplasm | 2.3.1.79 | METUNV2_RS0101420 | -
S1FBFRCTSLT: Sucrose:sucrose 1F-beta-D-fructosyltransferase | 2 Sucrose <-> 1F-beta-D-Fructosylsucrose + D-glucose | cytoplasm | - | WP_018228498.1 | -

Genes: METUNV2_RS0110910, WP_018229512.1, METUNV2_RS0101420, WP_018227700.1, METUNV2_RS0101250, WP_018228498.1